Vitamin B6 metabolism - Acinetobacter suaedae
KEGG pathway asue00750
Organism: Acinetobacter suaedae (Prokaryotes > Bacteria > other Gammaproteobacteria > Acinetobacter)
The steps and any description are KEGG's general ones. This genome's genes are matched to them by orthology.
Only part of this genome's gene assignments is listed here.
Class: Metabolism > Metabolism of cofactors and vitamins

## Pyridoxal phosphate biosynthesis, erythrose-4P => pyridoxal-P (module M00124, partly present)
1) D-Erythrose 4-phosphate <=> 4-Phospho-D-erythronate. Reaction R01825.
2) 4-Phospho-D-erythronate <=> 2-Oxo-3-hydroxy-4-phosphobutanoate. Reaction R04210.
3) 2-Oxo-3-hydroxy-4-phosphobutanoate <=> O-Phospho-4-hydroxy-L-threonine. O-Phospho-4-hydroxy-L-threonine + 2-Oxoglutarate <=> 2-Oxo-3-hydroxy-4-phosphobutanoate + L-Glutamate (R05085, EC 2.6.1.52). Catalysed by phosphoserine aminotransferase: serC (F2A31_04640).
4) O-Phospho-4-hydroxy-L-threonine => 2-Amino-3-oxo-4-phosphonooxybutyrate. O-Phospho-4-hydroxy-L-threonine + NAD+ <=> 2-Amino-3-oxo-4-phosphonooxybutyrate + NADH + H+ (R05681, EC 1.1.1.262). Catalysed by 4-hydroxythreonine-4-phosphate dehydrogenase: pdxA (F2A31_02615).
5) 2-Amino-3-oxo-4-phosphonooxybutyrate => 3-Amino-2-oxopropyl phosphate. 2-Amino-3-oxo-4-phosphonooxybutyrate <=> 3-Amino-2-oxopropyl phosphate + CO2 (R07406, EC 1.1.1.262). Catalysed by 4-hydroxythreonine-4-phosphate dehydrogenase: pdxA.
6) 3-Amino-2-oxopropyl phosphate => Pyridoxine phosphate. 3-Amino-2-oxopropyl phosphate + 1-Deoxy-D-xylulose 5-phosphate <=> Pyridoxine phosphate + Orthophosphate + 2 H2O (R05838, EC 2.6.99.2). Catalysed by pyridoxine 5-phosphate synthase: pdxJ (F2A31_05015).
7) Pyridoxine phosphate => Pyridoxal phosphate. Pyridoxine phosphate + Oxygen <=> Hydrogen peroxide + Pyridoxal phosphate (R00278, EC 1.4.3.5). Catalysed by pyridoxamine 5'-phosphate oxidase: pdxH (F2A31_00750).

## Further reactions
* O-Phospho-4-hydroxy-L-threonine => 4-Hydroxy-L-threonine. O-Phospho-4-hydroxy-L-threonine + H2O <=> 4-Hydroxy-L-threonine + Orthophosphate (R05086, EC 4.2.3.1). Catalysed by threonine synthase: F2A31_14435.
* Pyridoxine <=> Pyridoxal. Pyridoxine + Oxygen <=> Pyridoxal + Hydrogen peroxide (R01711, EC 1.4.3.5). Catalysed by pyridoxamine 5'-phosphate oxidase: pdxH.
* Pyridoxamine phosphate => Pyridoxal phosphate. Pyridoxamine phosphate + H2O + Oxygen <=> Pyridoxal phosphate + Ammonia + Hydrogen peroxide (R00277, EC 1.4.3.5). Catalysed by pyridoxamine 5'-phosphate oxidase: pdxH.
* Pyridoxamine <=> Pyridoxal. Pyridoxamine + H2O + Oxygen <=> Pyridoxal + Ammonia + Hydrogen peroxide (R01710, EC 1.4.3.5). Catalysed by pyridoxamine 5'-phosphate oxidase: pdxH.
